A KEGG organism pathway
Organism: Collinsella aerofaciens (Prokaryotes > Bacteria > Actinomycetota > Collinsella)
The steps and any description are KEGG's general ones. This genome's genes are matched to them by orthology.

## Genes
  secE (CSV91_05455): preprotein translocase subunit SecE [K03073]
  secG (CSV91_00895): preprotein translocase subunit SecG [K03075]
  CSV91_05000: preprotein translocase subunit SecY [K03076]
  CSV91_07600: hypothetical protein [K03217]
  CSV91_04835: preprotein translocase subunit SecA [K03070; EC 7.4.2.8]
  CSV91_02345: signal recognition particle-docking protein FtsY [K03110]
  CSV91_02350: signal recognition particle protein [K03106; EC 3.6.5.4]
  CSV91_05570: hypothetical protein [K03116]
  CSV91_06405: hypothetical protein [K03117]
  tatC (CSV91_06400): twin-arginine translocase subunit TatC [K03118]
  CSV91_09930: conjugal transfer protein TraG [K03205; EC 7.4.2.8]
  CSV91_01185: hypothetical protein [K03205; EC 7.4.2.8]

This pathway is Bacterial secretion system - Collinsella aerofaciens.
KEGG pathway caer03070
Class: Environmental Information Processing > Membrane transport

Gram-negative bacteria secrete a wide range of proteins whose functions include biogenesis of organelles, such as pilli and flagella, nutrient acquisition, virulence, and efflux of drugs and other toxins. Six distinct secretion systems have been shown to mediate protein export through the inner and outer membranes of Gram-negative bacteria. These pathways are highly conserved throughout the Gram-negative bacterial species. In Gram-positive bacteria, secreted proteins are commonly translocated across the single membrane by the Sec pathway or the two-arginine (Tat) pathway.
